EMBL GEMs Salipaludibacillus agaradhaerens DSM 8721: Energy Metabolism
Organism: Salipaludibacillus agaradhaerens DSM 8721
4 reactions and 3 genes.
The model file names no subsystems; reactions are grouped by the subsystem or pathway that their identifiers have in BiGG, VMH, KEGG or MetaCyc, so a group may be only a fragment of its pathway.

- Flavin adenine dinucleotide reduced + Menaquinone 8 => Flavin adenine dinucleotide oxidized + Menaquinol 8 in the cytosol. Menaquinone:FAD oxidoreductase, encoded by WP_078578916.1 and WP_078579328.1 and WP_078579329.1.
- 2 Fe3+ [extracellular space] + Ubiquinol [cytosol] => 2 Fe2+ [extracellular space] + 2 H+ [extracellular space] + Ubiquinone [cytosol]. Quinon:iron(III) oxidoreductase, no gene assigned.
- 2 Flavodoxin reduced + H+ + Nicotinamide adenine dinucleotide - reduced + 2 Nicotinamide adenine dinucleotide phosphate <=> 2 Flavodoxin semi oxidized + Nicotinamide adenine dinucleotide + 2 Nicotinamide adenine dinucleotide phosphate - reduced in the cytosol. Flavodoxin : nadp reductase, no gene assigned.
- Flavin adenine dinucleotide reduced + 2 Nicotinamide adenine dinucleotide + Ferredoxin (reduced form 4:2) <=> Flavin adenine dinucleotide oxidized + 2 Nicotinamide adenine dinucleotide - reduced + Ferredoxin (oxidized form 4:2) in the cytosol. NAD:FAD oxidoreductase, encoded by WP_078579328.1 and WP_078579329.1.